Organism: Oceanobacillus iheyensis HTE831, genome GCF_000011245.1 (Bacilli); 21 of 21 orthologous groups of one pathway present.

- RpsA, Ribosomal protein S1 (COG0539): OB_RS09265 (WP_011066198.1, 376 aa)
- RpsB, Ribosomal protein S2 (COG0052): OB_RS08210 (WP_011065986.1, 254 aa)
- RpsC, Ribosomal protein S3 (COG0092): OB_RS00775 (WP_011064528.1, 213 aa)
- RpsD, Ribosomal protein S4 or related protein (COG0522): OB_RS11330 (WP_011066599.1, 200 aa)
- RpsE, Ribosomal protein S5 (COG0098): OB_RS00830 (WP_011064539.1, 167 aa)
- RpsF, Ribosomal protein S6 (COG0360): OB_RS17715 (WP_011067877.1, 95 aa)
- RpsG, Ribosomal protein S7 (COG0049): OB_RS00725 (WP_011064518.1, 156 aa)
- RpsH, Ribosomal protein S8 (COG0096): OB_RS00815 (WP_011064536.1, 132 aa)
- RpsI, Ribosomal protein S9 (COG0103): OB_RS00915 (WP_011064553.1, 130 aa)
- RpsJ, Ribosomal protein S10 (COG0051): OB_RS00740 (WP_011064521.1, 102 aa)
- RpsK, Ribosomal protein S11 (COG0100): OB_RS00875 (WP_011064545.1, 129 aa)
- RpsL, Ribosomal protein S12 (COG0048): OB_RS00720 (WP_011064517.1, 137 aa)
- RpsM, Ribosomal protein S13 (COG0099): OB_RS00870 (WP_011064544.1, 121 aa)
- RpsN, Ribosomal protein S14 (COG0199): OB_RS17485 (WP_011067830.1, 89 aa)
- RpsO, Ribosomal protein S15P/S13E (COG0184): OB_RS08295 (WP_011066003.1, 89 aa)
- RpsP, Ribosomal protein S16 (COG0228): OB_RS07940 (WP_011065932.1, 90 aa)
- RpsQ, Ribosomal protein S17 (COG0186): OB_RS00790 (WP_011064531.1, 87 aa)
- RpsR, Ribosomal protein S18 (COG0238): OB_RS17705 (WP_011067875.1, 76 aa)
- RpsS, Ribosomal protein S19 (COG0185): OB_RS00765 (WP_011064526.1, 92 aa)
- RpsT, Ribosomal protein S20 (COG0268): OB_RS10185 (WP_011066373.1, 86 aa)
- RpsU, Ribosomal protein S21 (COG0828): OB_RS10115 (WP_010650937.1, 58 aa)

Pathway or system: Ribosome 30S subunit.
